Organism: Gynuella sunshinyii YC6258, genome GCF_000940805.1 (Gammaproteobacteria); 8 of 10 orthologous groups of one pathway present.

- ThrA, Homoserine dehydrogenase (COG0460; EC 1.1.1.3): YC6258_RS10805 (WP_044617001.1, 432 aa)
- MetC, Cystathionine gamma-synthase (COG0626; EC 2.5.1.48): YC6258_RS01215 (WP_044615426.1, 395 aa)
- MET2, Homoserine O-acetyltransferase (COG2021; EC 2.3.1.31): YC6258_RS03770 (WP_044615864.1, 382 aa)
- MET17, O-acetylhomoserine sulfhydrylase (COG2873; EC 2.5.1.49): YC6258_RS05370 (WP_044616122.1, 413 aa), YC6258_RS14235 (WP_044617570.1, 423 aa)
- MetE, Methionine synthase II (cobalamin-independent) (COG0620; EC 2.1.1.14): YC6258_RS00545 (WP_044615324.1, 761 aa), YC6258_RS12765 (WP_044617333.1, 358 aa)
- MetH1, Methionine synthase I (cobalamin-dependent), methyltransferase domain (COG0646; EC 2.1.1.13): YC6258_RS14260 (WP_044617575.1, 1231 aa)
- MetH2, Methionine synthase I, cobalamin-binding domain (COG1410; EC 2.1.1.13): YC6258_RS06975 (WP_044616379.1, 263 aa), YC6258_RS14260 (WP_044617575.1, 1231 aa)
- MetK, S-adenosylmethionine synthetase (COG0192; EC 2.5.1.6): YC6258_RS02200 (WP_044615598.1, 386 aa)
Not found in this genome: MetA (COG1897), MetK2 (COG1812)

Pathway or system: Methionine biosynthesis.
